Pathway: Butanoate metabolism - Paramacrobiotus metropolitanus
KEGG pathway pmeo00650
Organism: Paramacrobiotus metropolitanus (Eukaryotes > Animals > other Ecdysozoa > Tardigrades)
The steps and any description are KEGG's general ones. This genome's genes are matched to them by orthology.
Only part of this genome's gene assignments is listed here.
Class: Metabolism > Carbohydrate metabolism

## GABA (gamma-Aminobutyrate) shunt (module M00027, complete in this genome)
(1) L-Glutamate => 4-Aminobutanoate. L-Glutamate <=> 4-Aminobutanoate + CO2 (R00261, EC 4.1.1.15). Catalysed by glutamate decarboxylase: 129585499.
(2) 4-Aminobutanoate <=> Succinate semialdehyde. 4-Aminobutanoate + 2-Oxoglutarate <=> Succinate semialdehyde + L-Glutamate (R01648, EC 2.6.1.19). Catalysed by 4-aminobutyrate aminotransferase / (S)-3-amino-2-methylpropionate transaminase: 129581895, 129588704.
(3) Succinate semialdehyde => Succinate. Succinate semialdehyde + NAD+ + H2O <=> Succinate + NADH + H+ (R00713, EC 1.2.1.24). Catalysed by succinate-semialdehyde dehydrogenase: 129590742.

## Ketone body biosynthesis, acetyl-CoA => acetoacetate/3-hydroxybutyrate/acetone (module M00088, partly present)
(1) Acetyl-CoA <=> Acetoacetyl-CoA. 2 Acetyl-CoA <=> CoA + Acetoacetyl-CoA (R00238, EC 2.3.1.9). Catalysed by acetyl-CoA C-acetyltransferase: 129584785, 129585627.
(2) Acetoacetyl-CoA + Acetyl-CoA => (S)-3-Hydroxy-3-methylglutaryl-CoA. (S)-3-Hydroxy-3-methylglutaryl-CoA + CoA <=> Acetyl-CoA + H2O + Acetoacetyl-CoA (R01978, EC 2.3.3.10). Catalysed by hydroxymethylglutaryl-CoA synthase: 129591727.
(3) (S)-3-Hydroxy-3-methylglutaryl-CoA => Acetoacetate + Acetyl-CoA. (S)-3-Hydroxy-3-methylglutaryl-CoA <=> Acetyl-CoA + Acetoacetate (R01360, EC 4.1.3.4). Catalysed by hydroxymethylglutaryl-CoA lyase: 129593447.
(4) Acetoacetate <=> (R)-3-Hydroxybutanoate. (R)-3-Hydroxybutanoate + NAD+ <=> Acetoacetate + NADH + H+ (R01361, EC 1.1.1.30). Catalysed by 3-hydroxybutyrate dehydrogenase: 129594283.
(5) From the product of step 3: Acetoacetate => Acetone. Reaction R01366.

## Further reactions
  Acetoacetate <=> Acetoacetyl-CoA. Succinyl-CoA + Acetoacetate <=> Succinate + Acetoacetyl-CoA (R00410, EC 2.8.3.5). Catalysed by 3-oxoacid CoA-transferase: 129595611.
  Butanoyl-CoA => Crotonoyl-CoA. Butanoyl-CoA + FAD <=> FADH2 + Crotonoyl-CoA (R01175, EC 1.3.8.1). Catalysed by butyryl-CoA dehydrogenase: 129593245.
  Crotonoyl-CoA <=> (S)-3-Hydroxybutanoyl-CoA. (S)-3-Hydroxybutanoyl-CoA <=> Crotonoyl-CoA + H2O (R03026, EC 4.2.1.17). Catalysed by enoyl-CoA hydratase / long-chain 3-hydroxyacyl-CoA dehydrogenase: 129599868.
  (S)-3-Hydroxybutanoyl-CoA <=> Acetoacetyl-CoA. (S)-3-Hydroxybutanoyl-CoA + NAD+ <=> Acetoacetyl-CoA + NADH + H+ (R01975, EC 1.1.1.35). Catalysed by 3-hydroxyacyl-CoA dehydrogenase: 129596387.
  2-Oxoglutarate => 2-Hydroxyglutarate. 2-Hydroxyglutarate + FAD <=> 2-Oxoglutarate + FADH2 (R03534, EC 1.1.99.2). Catalysed by 2-hydroxyglutarate dehydrogenase: 129589251.

## Modules complete in this genome
  GABA (gamma-Aminobutyrate) shunt (M00027)
